S-adenosylmethioninamine biosynthesis in Rhododendron williamsianum

Class: Amine and polyamine biosynthesis. Proteins placed by automatic annotation (unreviewed entries).

Sub-pathway: S-adenosylmethioninamine from S-adenosyl-L-methionine
Step 1 of 1: adenosylmethionine decarboxylase (EC 4.1.1.50). Genes: C3L33_18690 (A0A6A4KUT8), C3L33_13602 (A0A6A4LJA7)
  S-adenosyl-L-methionine + H(+) = S-adenosyl 3-(methylsulfanyl)propylamine + CO2 [RHEA:15981]

Not placed at a step:
Other members. Genes: C3L33_12795 (A0A6A4LL36), C3L33_06543 (A0A6A4LU73), C3L33_01408 (A0A6A4MJE6)
